Terpenoid backbone biosynthesis - Mucilaginibacter mali
KEGG pathway mmab00900
Organism: Mucilaginibacter mali (Prokaryotes > Bacteria > Bacteroidota > Mucilaginibacter)
Projected from a reference pathway through KEGG orthologs, so not all of it need apply to this organism.
Class: Metabolism > Metabolism of terpenoids and polyketides

## C5 isoprenoid biosynthesis, non-mevalonate pathway (module M00096, partly present)
1) D-Glyceraldehyde 3-phosphate + Pyruvate <=> 1-Deoxy-D-xylulose 5-phosphate. Pyruvate + D-Glyceraldehyde 3-phosphate <=> 1-Deoxy-D-xylulose 5-phosphate + CO2 (R05636, EC 2.2.1.7). Catalysed by 1-deoxy-D-xylulose-5-phosphate synthase: HQ865_00290.
2) 1-Deoxy-D-xylulose 5-phosphate => 2-C-Methyl-D-erythritol 4-phosphate. 2-C-Methyl-D-erythritol 4-phosphate + NADP+ <=> 1-Deoxy-D-xylulose 5-phosphate + NADPH + H+ (R05688, EC 1.1.1.267). Catalysed by 1-deoxy-D-xylulose-5-phosphate reductoisomerase: HQ865_11625.
3) 2-C-Methyl-D-erythritol 4-phosphate => 4-(Cytidine 5'-diphospho)-2-C-methyl-D-erythritol. 2-C-Methyl-D-erythritol 4-phosphate + CTP <=> 4-(Cytidine 5'-diphospho)-2-C-methyl-D-erythritol + Diphosphate (R05633, EC 2.7.7.60). Catalysed by 2-C-methyl-D-erythritol 4-phosphate cytidylyltransferase: HQ865_16135.
4) 4-(Cytidine 5'-diphospho)-2-C-methyl-D-erythritol => 2-Phospho-4-(cytidine 5'-diphospho)-2-C-methyl-D-erythritol. 4-(Cytidine 5'-diphospho)-2-C-methyl-D-erythritol + ATP <=> 2-Phospho-4-(cytidine 5'-diphospho)-2-C-methyl-D-erythritol + ADP (R05634, EC 2.7.1.148). Catalysed by 4-diphosphocytidyl-2-C-methyl-D-erythritol kinase: HQ865_12515.
5) 2-Phospho-4-(cytidine 5'-diphospho)-2-C-methyl-D-erythritol => 2-C-Methyl-D-erythritol 2,4-cyclodiphosphate. 2-Phospho-4-(cytidine 5'-diphospho)-2-C-methyl-D-erythritol <=> 2-C-Methyl-D-erythritol 2,4-cyclodiphosphate + CMP (R05637, EC 4.6.1.12). Catalysed by 2-C-methyl-D-erythritol 2,4-cyclodiphosphate synthase: HQ865_02285.
6) 2-C-Methyl-D-erythritol 2,4-cyclodiphosphate => 1-Hydroxy-2-methyl-2-butenyl 4-diphosphate. 2-C-Methyl-D-erythritol 2,4-cyclodiphosphate + 2 Reduced ferredoxin <=> 1-Hydroxy-2-methyl-2-butenyl 4-diphosphate + H2O + 2 Oxidized ferredoxin (R08689, EC 1.17.7.1). Catalysed by (E)-4-hydroxy-3-methylbut-2-enyl-diphosphate synthase: ispG (HQ865_14025). Alternatively: 1-Hydroxy-2-methyl-2-butenyl 4-diphosphate + H2O + Oxidized flavodoxin <=> 2-C-Methyl-D-erythritol 2,4-cyclodiphosphate + Reduced flavodoxin (R10859, EC 1.17.7.3). Catalysed by (E)-4-hydroxy-3-methylbut-2-enyl-diphosphate synthase: ispG.
7) 1-Hydroxy-2-methyl-2-butenyl 4-diphosphate => Isopentenyl diphosphate. 1-Hydroxy-2-methyl-2-butenyl 4-diphosphate + 2 Reduced ferredoxin + 2 H+ <=> Isopentenyl diphosphate + 2 Oxidized ferredoxin + H2O (R05884, EC 1.17.7.4). Catalysed by 4-hydroxy-3-methylbut-2-en-1-yl diphosphate reductase: HQ865_22100.
8) Isopentenyl diphosphate <=> Dimethylallyl diphosphate. Reaction R01123. No gene is listed for this step.

## C10-C20 isoprenoid biosynthesis, bacteria (module M00364, partly present)
1) Dimethylallyl diphosphate + Isopentenyl diphosphate => Geranyl diphosphate. Dimethylallyl diphosphate + Isopentenyl diphosphate <=> Diphosphate + Geranyl diphosphate (R01658, EC 2.5.1.1). Catalysed by geranylgeranyl diphosphate synthase, type II: HQ865_02485.
2) Geranyl diphosphate + Isopentenyl diphosphate => trans,trans-Farnesyl diphosphate. Geranyl diphosphate + Isopentenyl diphosphate <=> Diphosphate + trans,trans-Farnesyl diphosphate (R02003, EC 2.5.1.10). Catalysed by geranylgeranyl diphosphate synthase, type II: HQ865_02485.
3) trans,trans-Farnesyl diphosphate + Isopentenyl diphosphate => Geranylgeranyl diphosphate. trans,trans-Farnesyl diphosphate + Isopentenyl diphosphate <=> Diphosphate + Geranylgeranyl diphosphate (R02061, EC 2.5.1.29). Catalysed by geranylgeranyl diphosphate synthase, type II: HQ865_02485.

## Further reactions
  Acetyl-CoA <=> Acetoacetyl-CoA. 2 Acetyl-CoA <=> CoA + Acetoacetyl-CoA (R00238, EC 2.3.1.9). Catalysed by acetyl-CoA C-acetyltransferase: HQ865_07595.
  trans-Anhydromevalonate 5-phosphate => Isopentenyl phosphate. trans-Anhydromevalonate 5-phosphate <=> Isopentenyl phosphate + CO2 (R12895, EC 4.1.1.126). Catalysed by flavin prenyltransferase: HQ865_05720.
  1-Hydroxy-2-methyl-2-butenyl 4-diphosphate => Dimethylallyl diphosphate. Dimethylallyl diphosphate + 2 Oxidized ferredoxin + H2O <=> 1-Hydroxy-2-methyl-2-butenyl 4-diphosphate + 2 Reduced ferredoxin + 2 H+ (R08210, EC 1.17.7.4). Catalysed by 4-hydroxy-3-methylbut-2-en-1-yl diphosphate reductase: HQ865_22100.
  trans,trans-Farnesyl diphosphate => di-trans,poly-cis-Undecaprenyl diphosphate. trans,trans-Farnesyl diphosphate + 8 Isopentenyl diphosphate <=> di-trans,poly-cis-Undecaprenyl diphosphate + 8 Diphosphate (R06447, EC 2.5.1.31). Catalysed by undecaprenyl diphosphate synthase: HQ865_04845.
  trans,trans-Farnesyl diphosphate => all-trans-Octaprenyl diphosphate. trans,trans-Farnesyl diphosphate + 5 Isopentenyl diphosphate <=> all-trans-Octaprenyl diphosphate + 5 Diphosphate (R09248, EC 2.5.1.90). Catalysed by octaprenyl-diphosphate synthase: HQ865_15170.
